Organism: Triticum aestivum
Source: MapMan bin assignment (PLAZA 5.0)

Genes assigned to this bin (18):
LOC123062375 LOC123065185 LOC123071145 LOC123079507 LOC123079934 LOC123084828 LOC123106852 LOC123111292 LOC123137626 LOC123142812 LOC123182428 LOC543460 TraesCS1A03G0765100 TraesCS3B03G0926300 TraesCS3B03G1030700 TraesCS4B03G0741700 TraesCS4D03G0661100 TraesCS5D03G0376400

MapMan bin: Chromatin organisation > DNA methylation > RNA-directed DNA methylation (RdDM) pathway > downstream SUVH-DNAJ methylation reader complex > methylated DNA binding component SUVH1/3
Identifier: 12.5.1.16.1
Parent bin: Chromatin organisation > DNA methylation > RNA-directed DNA methylation (RdDM) pathway > downstream SUVH-DNAJ methylation reader complex
